# Coenzyme metabolism > chlorophyll metabolism > chlorophyll catabolism > chlorophyll b reductase complex > component NOL

Organism: Marchantia polymorpha
Source: MapMan bin assignment (MapMan store resource 538)

Genes assigned to this bin (1):
- mapoly0054s0037

Identifier: 7.13.2.4.2
Parent bin: Coenzyme metabolism > chlorophyll metabolism > chlorophyll catabolism > chlorophyll b reductase complex
